# Proteasome - Aptenodytes forsteri (emperor penguin)
KEGG pathway afor03050
Organism: Aptenodytes forsteri (emperor penguin) (Eukaryotes > Animals > Birds > other Neoaves)
Projected from a reference pathway through KEGG orthologs, so not all of it need apply to this organism.
Only part of this genome's gene assignments is listed here.
Class: Genetic Information Processing > Folding, sorting and degradation

Genes
  PSMA1 (103906748): proteasome subunit alpha type-1 isoform X1 [K02725; EC 3.4.25.1]
  PSMA2 (103895296): 20S proteasome subunit alpha 2 [K02726; EC 3.4.25.1]
  PSMA3 (103907654): 20S proteasome subunit alpha 7 [K02727; EC 3.4.25.1]
  PSMA4 (103894585): 20S proteasome subunit alpha 3 [K02728; EC 3.4.25.1]
  PSMA5 (103893357): 20S proteasome subunit alpha 5 [K02729; EC 3.4.25.1]
  PSMA6 (103908087): 20S proteasome subunit alpha 1 [K02730; EC 3.4.25.1]
  PSMA7 (103894540): proteasome subunit alpha type-7 [K02731; EC 3.4.25.1]
  PSMB1 (103901006): 20S proteasome subunit beta 6 [K02732; EC 3.4.25.1]
  PSMB2 (103903532): 20S proteasome subunit beta 4 [K02734; EC 3.4.25.1]
  PSMB3 (103895301): 20S proteasome subunit beta 3 [K02735; EC 3.4.25.1]
  PSMB4 (103900516): 20S proteasome subunit beta 7 [K02736; EC 3.4.25.1]
  PSMB7 (103900003): 20S proteasome subunit beta 2 [K02739; EC 3.4.25.1]
  PSMD2 (103906209): 26S proteasome regulatory subunit N1 [K03028]
  PSMD4 (103900507): 26S proteasome regulatory subunit N10 [K03029]
  PSMD14 (103895350): 26S proteasome regulatory subunit N11 [K03030]
  PSMD1 (103901541): 26S proteasome regulatory subunit N2 [K03032]
  PSMD3 (103893804): 26S proteasome regulatory subunit N3 [K03033]
  PSMD12 (103905929): 26S proteasome regulatory subunit N5 [K03035]
  PSMD11 (103906091): 26S proteasome regulatory subunit N6 [K03036]
  PSMD6 (103903227): 26S proteasome regulatory subunit N7 [K03037]
  PSMD7 (103907299): 26S proteasome regulatory subunit N8 [K03038]
  PSMD13 (103906297): 26S proteasome regulatory subunit N9 [K03039]
  PSMC2 (103907012): 26S proteasome regulatory subunit T1 [K03061]
  PSMC1 (103900291): 26S proteasome regulatory subunit T2 [K03062]
  103900322: 26S proteasome regulatory subunit T3 [K03063]
  PSMC6 (103907671): 26S proteasome regulatory subunit T4 [K03064]
  PSMC3 (103897469): 26S proteasome regulatory subunit T5 [K03065]
  PSMC5 (103906052): 26S proteasome regulatory subunit T6 [K03066]
  IFNG (103893931): interferon gamma [K04687]
  ADRM1 (103894507): 26S proteasome regulatory subunit N13 [K06691]
  PSMD9 (103902862): 26S proteasome regulatory subunit N4 [K06693]
  PSME3 (103902350): proteasome activator complex subunit 3 [K06698]
  PSME4 (103906524): proteasome activator subunit 4 [K06699]
  PSMF1 (103901820): proteasome inhibitor PI31 subunit [K06700]
  POMP (103908002): proteasome maturation protein [K11599]
